7,8-dihydroneopterin triphosphate biosynthesis in Toxocara canis

Class: Cofactor biosynthesis. Proteins placed by automatic annotation (unreviewed entries).

Sub-pathway: 7,8-dihydroneopterin triphosphate from GTP
Step 1 of 1: GTP cyclohydrolase I (EC 3.5.4.16). Genes: gch (Tcan_04358, A0A0B2VIN5), gch (Tcan_04355, A0A0B2VIY8), A0A183UNF7, A0A183UNF8
  GTP + H2O = 7,8-dihydroneopterin 3'-triphosphate + formate + H(+) [RHEA:17473]
